Organism: Xiphorhynchus elegans. Proteins placed by automatic annotation (unreviewed entries).

Sub-pathway: CDP-diacylglycerol from sn-glycerol 3-phosphate
Step 3 of 3: phosphatidate cytidylyltransferase (EC 2.7.7.41). Genes: Cds2 (XIPELE_R05058, A0A7L3NYT9)
  a 1,2-diacyl-sn-glycero-3-phosphate + CTP + H(+) = a CDP-1,2-diacyl-sn-glycerol + diphosphate [RHEA:16229]
  1,2-di-(5Z,8Z,11Z,14Z)-eicosatetraenoyl-sn-glycero-3-phosphate + CTP + H(+) = 1,2-di-(5Z,8Z,11Z,14Z-eicosatetraenoyl)-sn-glycero-3-cytidine-5'-diphosphate + diphosphate [RHEA:45656]
  1-octadecanoyl-2-(5Z,8Z,11Z,14Z-eicosatetraenoyl)-sn-glycero-3-phosphate + CTP + H(+) = 1-octadecanoyl-2-(5Z,8Z,11Z,14Z-eicosatetraenoyl)-sn-glycero-3-cytidine-5'-diphosphate + diphosphate [RHEA:45648]
  1,2-di-(9Z,12Z-octadecadienoyl)-sn-glycero-3-phosphate + CTP + H(+) = 1,2-di-(9Z,12Z-octadecadienoyl)-sn-glycero-3-cytidine-5'-diphosphate + diphosphate [RHEA:45672]
  1-octadecanoyl-2-(9Z,12Z-octadecadienoyl)-sn-glycero-3-phosphate + CTP + H(+) = 1-octadecanoyl-2-(9Z,12Z-octadecadienoyl)-sn-glycero-3-cytidine-5'-diphosphate + diphosphate [RHEA:45660]
  1-octadecanoyl-2-(4Z,7Z,10Z,13Z,16Z,19Z-docosahexaenoyl)-sn-glycero-3-phosphate + CTP + H(+) = 1-octadecanoyl-2-(4Z,7Z,10Z,13Z,16Z,19Z-docosahexaenoyl)-sn-glycero-3-cytidine-5'-diphosphate + diphosphate [RHEA:45668]
  1,2-di-(9Z-octadecenoyl)-sn-glycero-3-phosphate + CTP + H(+) = 1,2-di-(9Z-octadecenoyl)-sn-glycero-3-cytidine-5'-diphosphate + diphosphate [RHEA:45676]
  1-hexadecanoyl-2-(5Z,8Z,11Z,14Z-eicosatetraenoyl)-sn-glycero-3-phosphate + CTP + H(+) = 1-hexadecanoyl-2-(5Z,8Z,11Z,14Z-eicosatetraenoyl)-sn-glycero-3-cytidine-5'-diphosphate + diphosphate [RHEA:45652]
  1-octadecanoyl-2-(9Z-octadecenoyl)-sn-glycero-3-phosphate + CTP + H(+) = 1-octadecanoyl-2-(9Z-octadecenoyl)-sn-glycero-3-cytidine-5'-diphosphate + diphosphate [RHEA:45664]
Step 3 of 3: phosphatidate cytidylyltransferase (EC 2.7.7.41). Genes: Cds1 (XIPELE_R03822, A0A7L3P4Z4)
  a 1,2-diacyl-sn-glycero-3-phosphate + CTP + H(+) = a CDP-1,2-diacyl-sn-glycerol + diphosphate [RHEA:16229]
  1-octadecanoyl-2-(9Z,12Z-octadecadienoyl)-sn-glycero-3-phosphate + CTP + H(+) = 1-octadecanoyl-2-(9Z,12Z-octadecadienoyl)-sn-glycero-3-cytidine-5'-diphosphate + diphosphate [RHEA:45660]
  1-octadecanoyl-2-(5Z,8Z,11Z,14Z-eicosatetraenoyl)-sn-glycero-3-phosphate + CTP + H(+) = 1-octadecanoyl-2-(5Z,8Z,11Z,14Z-eicosatetraenoyl)-sn-glycero-3-cytidine-5'-diphosphate + diphosphate [RHEA:45648]
  1,2-di-(9Z,12Z-octadecadienoyl)-sn-glycero-3-phosphate + CTP + H(+) = 1,2-di-(9Z,12Z-octadecadienoyl)-sn-glycero-3-cytidine-5'-diphosphate + diphosphate [RHEA:45672]
  1,2-di-(5Z,8Z,11Z,14Z)-eicosatetraenoyl-sn-glycero-3-phosphate + CTP + H(+) = 1,2-di-(5Z,8Z,11Z,14Z-eicosatetraenoyl)-sn-glycero-3-cytidine-5'-diphosphate + diphosphate [RHEA:45656]
  1-hexadecanoyl-2-(5Z,8Z,11Z,14Z-eicosatetraenoyl)-sn-glycero-3-phosphate + CTP + H(+) = 1-hexadecanoyl-2-(5Z,8Z,11Z,14Z-eicosatetraenoyl)-sn-glycero-3-cytidine-5'-diphosphate + diphosphate [RHEA:45652]
  1-octadecanoyl-2-(9Z-octadecenoyl)-sn-glycero-3-phosphate + CTP + H(+) = 1-octadecanoyl-2-(9Z-octadecenoyl)-sn-glycero-3-cytidine-5'-diphosphate + diphosphate [RHEA:45664]
  1,2-di-(9Z-octadecenoyl)-sn-glycero-3-phosphate + CTP + H(+) = 1,2-di-(9Z-octadecenoyl)-sn-glycero-3-cytidine-5'-diphosphate + diphosphate [RHEA:45676]
  1-octadecanoyl-2-(4Z,7Z,10Z,13Z,16Z,19Z-docosahexaenoyl)-sn-glycero-3-phosphate + CTP + H(+) = 1-octadecanoyl-2-(4Z,7Z,10Z,13Z,16Z,19Z-docosahexaenoyl)-sn-glycero-3-cytidine-5'-diphosphate + diphosphate [RHEA:45668]

Not placed at a step:
Other members. Genes: Tamm41 (XIPELE_R07945, A0A7L3PC23)

Pathway: CDP-diacylglycerol biosynthesis (phospholipid metabolism) in Xiphorhynchus elegans.
